# Protein export - Cytobacillus kochii
KEGG pathway bko03060
Organism: Cytobacillus kochii (Prokaryotes > Bacteria > Bacilli > Cytobacillus)
Projected from a reference pathway through KEGG orthologs, so not all of it need apply to this organism.
Class: Genetic Information Processing > Folding, sorting and degradation

Genes
CKF48_10025: preprotein translocase subunit SecY [K03076]
CKF48_10210: preprotein translocase subunit SecE [K03073]
CKF48_14005: preprotein translocase subunit SecG [K03075]
CKF48_17195: protein translocase subunit SecDF [K12257]
yajC (CKF48_17170): preprotein translocase subunit YajC [K03210]
CKF48_10850: OxaA precursor [K03217]
CKF48_15305: OxaA precursor [K03217]
CKF48_13660: preprotein translocase subunit SecA [K03070; EC 7.4.2.8]
CKF48_00740: signal recognition particle protein [K03106; EC 3.6.5.4]
ffs (CKF48_10725): signal recognition particle sRNA large type [K01983]
CKF48_00750: signal recognition particle-docking protein FtsY [K03110]
tatA (CKF48_01745): twin-arginine translocase TatA/TatE family subunit [K03116]
CKF48_03810: twin-arginine translocase TatA/TatE family subunit [K03116]
tatA (CKF48_19495): twin-arginine translocase TatA/TatE family subunit [K03116]
tatC (CKF48_03815): twin-arginine translocase subunit TatC [K03118]
lepB (CKF48_00705): signal peptidase I [K03100; EC 3.4.21.89]
lepB (CKF48_05225): signal peptidase I [K03100; EC 3.4.21.89]
CKF48_00970: signal peptidase II [K03101; EC 3.4.23.36]
CKF48_03500: signal peptidase I [K13280; EC 3.4.21.89]
CKF48_06765: signal peptidase I [K13280; EC 3.4.21.89]
CKF48_20850: signal peptidase I [K13280; EC 3.4.21.89]
